Organism: Tripterygium wilfordii
Source: MapMan bin assignment (PLAZA 5.0)

Component SF3B1 (2):
TWI23G0442, TWI59G0520

Component SF3B2 (2):
TWI38G2081, TWI63G1386

Component SF3B3 (1):
TWI63G0503

Component SF3B4 (2):
TWI09G0303, TWI53G1177

Component SF3B5 (1):
TWI53G1374

Component SF3B6 (1):
TWI75G0655

MapMan bin: RNA processing > pre-mRNA splicing > U2-type-intron-specific major spliceosome > U2 small nuclear ribonucleoprotein particle (snRNP) > splicing factor 3B complex
Identifier: 16.2.1.2.4
Parent bin: RNA processing > pre-mRNA splicing > U2-type-intron-specific major spliceosome > U2 small nuclear ribonucleoprotein particle (snRNP)
Child terms with annotated genes: RNA processing > pre-mRNA splicing > U2-type-intron-specific major spliceosome > U2 small nuclear ribonucleoprotein particle (snRNP) > splicing factor 3B complex > component SF3B1 (2); RNA processing > pre-mRNA splicing > U2-type-intron-specific major spliceosome > U2 small nuclear ribonucleoprotein particle (snRNP) > splicing factor 3B complex > component SF3B2 (2); RNA processing > pre-mRNA splicing > U2-type-intron-specific major spliceosome > U2 small nuclear ribonucleoprotein particle (snRNP) > splicing factor 3B complex > component SF3B3 (1); RNA processing > pre-mRNA splicing > U2-type-intron-specific major spliceosome > U2 small nuclear ribonucleoprotein particle (snRNP) > splicing factor 3B complex > component SF3B4 (2); RNA processing > pre-mRNA splicing > U2-type-intron-specific major spliceosome > U2 small nuclear ribonucleoprotein particle (snRNP) > splicing factor 3B complex > component SF3B5 (1); RNA processing > pre-mRNA splicing > U2-type-intron-specific major spliceosome > U2 small nuclear ribonucleoprotein particle (snRNP) > splicing factor 3B complex > component SF3B6 (1)
